Secondary metabolism > phenolics > flavonoid biosynthesis > chalcones > chalcone synthase activity > regulatory substrate adaptor of SCF ubiquitin ligase (KFB-CHS)
Lonicera japonica, MapMan bin assignment (PLAZA 5.0)

Identifier: 9.2.2.2.1.2
Parent bin: Secondary metabolism > phenolics > flavonoid biosynthesis > chalcones > chalcone synthase activity

Genes assigned to this bin (1):
- Lj6P808T27
